Guanine degradation in Penicillium rubens Wisconsin 54-1255

Class: Purine metabolism. Proteins placed by automatic annotation (unreviewed entries).

Sub-pathway: xanthine from guanine
Step 1 of 1: guanine deaminase (EC 3.5.4.3). Genes: Pc20g15520 (B6HE06)
  guanine + H2O + H(+) = xanthine + NH4(+) [RHEA:14665]
